Pathway: Exopolysaccharide biosynthesis - Phyllobacterium zundukense
KEGG pathway pht00543
Organism: Phyllobacterium zundukense (Prokaryotes > Bacteria > Alphaproteobacteria > Phyllobacterium)
Derived from the reference map by orthology, which does not show that the pathway is active here.
Class: Metabolism > Glycan biosynthesis and metabolism

Genes
- BLM14_10090: serine O-acetyltransferase [K00640; EC 2.3.1.30]
- BLM14_11965: hypothetical protein [K00640; EC 2.3.1.30]
- BLM14_12045: exopolysaccharide biosynthesis protein [K16566]
- BLM14_14625: sugar transferase [K16566]
- BLM14_12015: succinoglycan biosynthesis protein exoa [K16557; EC 2.4.-.-]
- BLM14_12020: glycosyl transferase family 1 [K16558; EC 2.-.-.-]
- BLM14_12010: glycosyl transferase family A [K16556; EC 2.4.-.-]
- BLM14_12005: glycosyl transferase [K16555; EC 2.4.-.-]
- BLM14_12035: glycosyl transferase family A [K16564; EC 2.4.-.-]
